LPS lipid A biosynthesis in Desulfobacca acetoxidans DSM 11109

Class: Bacterial outer membrane biogenesis. Proteins placed by automatic annotation (unreviewed entries).

Member: glucosamine-1-phosphate N-acetyltransferase (EC 2.3.1.157); UDP-N-acetylglucosamine diphosphorylase (EC 2.7.7.23). Genes: glmU (Desac_2461, F2NDK6)
  alpha-D-glucosamine 1-phosphate + acetyl-CoA = N-acetyl-alpha-D-glucosamine 1-phosphate + CoA + H(+) [RHEA:13725]
  N-acetyl-alpha-D-glucosamine 1-phosphate + UTP + H(+) = UDP-N-acetyl-alpha-D-glucosamine + diphosphate [RHEA:13509]
Member: UDP-3-O-(3-hydroxymyristoyl)glucosamine N-acyltransferase (EC 2.3.1.191). Genes: lpxD (Desac_2717, F2NIQ6)
  a UDP-3-O-[(3R)-3-hydroxyacyl]-alpha-D-glucosamine + a (3R)-hydroxyacyl-[ACP] = a UDP-2-N,3-O-bis[(3R)-3-hydroxyacyl]-alpha-D-glucosamine + holo-[ACP] + H(+) [RHEA:53836]
Member: lipid-A-disaccharide synthase (EC 2.4.1.182). Genes: lpxB (Desac_1261, F2NCI6)
  a lipid X + a UDP-2-N,3-O-bis[(3R)-3-hydroxyacyl]-alpha-D-glucosamine = a lipid A disaccharide + UDP + H(+) [RHEA:67828]
